EMBL GEMs Arenibacter latericius DSM 15913: Glycerophospholipid metabolism
Organism: Arenibacter latericius DSM 15913
92 reactions and 16 genes.
The model file names no subsystems; reactions are grouped by the subsystem or pathway that their identifiers have in BiGG, VMH, KEGG or MetaCyc, so a group may be only a fragment of its pathway.

reaction | equation | compartment | EC | gene rule | PMID
2-acyl-glycerophospho-glycerol acyltransferase (n-C12:0) | 2-Acyl-sn-glycero-3-phosphoglycerol (n-C12:0) + ATP + Dodecanoate (n-C12:0) → AMP + Phosphatidylglycerol (didodecanoyl, n-C12:0) + Diphosphate | cytosol | - | - | -
2-acyl-glycerophospho-glycerol acyltransferase (n-C14:0) | 2-Acyl-sn-glycero-3-phosphoglycerol (n-C14:0) + ATP + Tetradecanoate (n-C14:0) → AMP + Phosphatidylglycerol (ditetradecanoyl, n-C14:0) + Diphosphate | cytosol | - | - | -
2-acyl-glycerophospho-glycerol acyltransferase (n-C14:1) | 2-Acyl-sn-glycero-3-phosphoglycerol (n-C14:1) + ATP + Tetradecenoate (n-C14:1) → AMP + Phosphatidylglycerol (ditetradec-7-enoyl, n-C14:1) + Diphosphate | cytosol | - | - | -
2-acyl-glycerophospho-glycerol acyltransferase (n-C18:1) | 2-Acyl-sn-glycero-3-phosphoglycerol (n-C18:1) + ATP + Octadecenoate (n-C18:1) → AMP + Phosphatidylglycerol (dioctadec-11-enoyl, n-C18:1) + Diphosphate | cytosol | - | - | -
Diacylglycerol kinase (n-C16:1) | 1,2-Diacyl-sn-glycerol (dihexadec-9-enoyl, n-C16:1) + ATP → ADP + H+ + 1,2-dihexadec-9-enoyl-sn-glycerol 3-phosphate | cytosol | - | WP_026811649.1 | -
CDP-diacylglycerol synthetase (n-C16:1) | CTP + H+ + 1,2-dihexadec-9-enoyl-sn-glycerol 3-phosphate → CDP-1,2-dihexadec-9-enoylglycerol + Diphosphate | cytosol | 2.7.7.41 | WP_026809028.1 or WP_026811368.1 | -
Phosphatidylglycerol synthase (n-C16:1) | CDP-1,2-dihexadec-9-enoylglycerol + Glycerol 3-phosphate → CMP + H+ + Phosphatidylglycerophosphate (dihexadec-9-enoyl, n-C16:1) | cytosol | 2.7.8.5 | - | -
Phosphatidylglycerol phosphate phosphatase (n-C16:1) | H2O + Phosphatidylglycerophosphate (dihexadec-9-enoyl, n-C16:1) → Phosphatidylglycerol (dihexadec-9-enoyl, n-C16:1) + Phosphate | cytosol | 3.1.3.27 | - | -
Phosphatidylserine syntase (n-C16:1) | CDP-1,2-dihexadec-9-enoylglycerol + L-Serine → CMP + H+ + Phosphatidylserine (dihexadec-9-enoyl, n-C16:1) | cytosol | 2.7.8.8 | WP_026811362.1 | -
Phosphatidylserine decarboxylase (n-C16:1) | H+ + Phosphatidylserine (dihexadec-9-enoyl, n-C16:1) → CO2 + Phosphatidylethanolamine (dihexadec-9enoyl, n-C16:1) | cytosol | 4.1.1.65 | WP_026811367.1 | -
Diacylglycerol kinase (n-C18:1) | 1,2-Diacyl-sn-glycerol (dioctadec-11-enoyl, n-C18:1) + ATP → ADP + H+ + 1,2-dioctadec-11-enoyl-sn-glycerol 3-phosphate | cytosol | - | WP_026811649.1 | -
CDP-diacylglycerol synthetase (n-C18:1) | CTP + H+ + 1,2-dioctadec-11-enoyl-sn-glycerol 3-phosphate → CDP-1,2-dioctadec-11-enoylglycerol + Diphosphate | cytosol | 2.7.7.41 | WP_026809028.1 or WP_026811368.1 | -
Phosphatidylserine syntase (n-C18:1) | CDP-1,2-dioctadec-11-enoylglycerol + L-Serine → CMP + H+ + Phosphatidylserine (dioctadec-11-enoyl, n-C18:1) | cytosol | 2.7.8.8 | WP_026811362.1 | -
Phosphatidylserine decarboxylase (n-C18:1) | H+ + Phosphatidylserine (dioctadec-11-enoyl, n-C18:1) → CO2 + Phosphatidylethanolamine (dioctadec-11-enoyl, n-C18:1) | cytosol | 4.1.1.65 | WP_026811367.1 | -
Glycerophosphodiester phosphodiesterase (Glycerophosphoglycerol) | Glycerophosphoglycerol + H2O → Glycerol + Glycerol 3-phosphate + H+ | cytosol | 3.1.4.46 | WP_026809169.1 or WP_026810869.1 or WP_026811697.1 or WP_051254034.1 or WP_084148746.1 | -
Glycerol-3-phosphate acyltransferase (C12:0) | Dodecanoyl-ACP (n-C12:0ACP) + Glycerol 3-phosphate → 1-dodecanoyl-sn-glycerol 3-phosphate + Acyl carrier protein | cytosol | 2.3.1.15 | - | -
1-tetradecanoyl-sn-glycerol 3-phosphate O-acyltransferase (n-C12:0) | 1-dodecanoyl-sn-glycerol 3-phosphate + Dodecanoyl-ACP (n-C12:0ACP) → Acyl carrier protein + 1,2-didodecanoyl-sn-glycerol 3-phosphate | cytosol | 2.3.1.51 | WP_026809370.1 or WP_026810646.1 | -
CDP-diacylglycerol synthetase (n-C12:0) | CTP + H+ + 1,2-didodecanoyl-sn-glycerol 3-phosphate → CDP-1,2-didodecanoylglycerol + Diphosphate | cytosol | 2.7.7.41 | WP_026809028.1 or WP_026811368.1 | -
Phosphatidylserine syntase (n-C12:0) | CDP-1,2-didodecanoylglycerol + L-Serine → CMP + H+ + Phosphatidylserine (didodecanoyl, n-C12:0) | cytosol | 2.7.8.8 | WP_026811362.1 | -
Phosphatidylserine decarboxylase (n-C12:0) | H+ + Phosphatidylserine (didodecanoyl, n-C12:0) → CO2 + Phosphatidylethanolamine (didodecanoyl, n-C12:0) | cytosol | 4.1.1.65 | WP_026811367.1 | -
Phosphatidate phosphatase (n-C12:0) | H2O + 1,2-didodecanoyl-sn-glycerol 3-phosphate → 1,2-Diacyl-sn-glycerol (didodecanoyl, n-C12:0) + Phosphate | cytosol | - | - | -
Diacylglycerol kinase (n-C12:0) | 1,2-Diacyl-sn-glycerol (didodecanoyl, n-C12:0) + ATP → ADP + H+ + 1,2-didodecanoyl-sn-glycerol 3-phosphate | cytosol | - | WP_026811649.1 | -
Glycerol-3-phosphate acyltransferase (C14:0) | Glycerol 3-phosphate + Myristoyl-ACP (n-C14:0ACP) → 1-tetradecanoyl-sn-glycerol 3-phosphate + Acyl carrier protein | cytosol | 2.3.1.15 | - | -
1-tetradecanoyl-sn-glycerol 3-phosphate O-acyltransferase (n-C14:0) | 1-tetradecanoyl-sn-glycerol 3-phosphate + Myristoyl-ACP (n-C14:0ACP) → Acyl carrier protein + 1,2-ditetradecanoyl-sn-glycerol 3-phosphate | cytosol | 2.3.1.51 | WP_026809370.1 or WP_026810646.1 | -
CDP-diacylglycerol synthetase (n-C14:0) | CTP + H+ + 1,2-ditetradecanoyl-sn-glycerol 3-phosphate → CDP-1,2-ditetradecanoylglycerol + Diphosphate | cytosol | 2.7.7.41 | WP_026809028.1 or WP_026811368.1 | -
Phosphatidylserine syntase (n-C14:0) | CDP-1,2-ditetradecanoylglycerol + L-Serine → CMP + H+ + Phosphatidylserine (ditetradecanoyl, n-C14:0) | cytosol | - | WP_026811362.1 | -
Phosphatidylserine decarboxylase (n-C14:0) | H+ + Phosphatidylserine (ditetradecanoyl, n-C14:0) → CO2 + Phosphatidylethanolamine (ditetradecanoyl, n-C14:0) | cytosol | - | WP_026811367.1 | -
Phosphatidate phosphatase (n-C14:0) | H2O + 1,2-ditetradecanoyl-sn-glycerol 3-phosphate → 1,2-Diacyl-sn-glycerol (ditetradecanoyl, n-C14:0) + Phosphate | cytosol | - | - | -
Diacylglycerol kinase (n-C14:0) | 1,2-Diacyl-sn-glycerol (ditetradecanoyl, n-C14:0) + ATP → ADP + H+ + 1,2-ditetradecanoyl-sn-glycerol 3-phosphate | cytosol | - | WP_026811649.1 | -
Glycerol-3-phosphate acyltransferase (C14:1) | Glycerol 3-phosphate + Cis-tetradec-7-enoyl-[acyl-carrier protein] (n-C14:1) → 1-tetradec-7-enoyl-sn-glycerol 3-phosphate + Acyl carrier protein | cytosol | 2.3.1.15 | - | -
1-tetradec-7-enoyl-sn-glycerol 3-phosphate O-acyltransferase (n-C14:1) | 1-tetradec-7-enoyl-sn-glycerol 3-phosphate + Cis-tetradec-7-enoyl-[acyl-carrier protein] (n-C14:1) → Acyl carrier protein + 1,2-ditetradec-7-enoyl-sn-glycerol 3-phosphate | cytosol | 2.3.1.51 | WP_026810646.1 | -
CDP-diacylglycerol synthetase (n-C14:1) | CTP + H+ + 1,2-ditetradec-7-enoyl-sn-glycerol 3-phosphate → CDP-1,2-ditetradec-7-enoylglycerol + Diphosphate | cytosol | 2.7.7.41 | WP_026811368.1 | -
Phosphatidylserine syntase (n-C14:1) | CDP-1,2-ditetradec-7-enoylglycerol + L-Serine → CMP + H+ + Phosphatidylserine (ditetradec-7-enoyl, n-C14:1) | cytosol | - | WP_026811362.1 | -
Phosphatidylserine decarboxylase (n-C14:1) | H+ + Phosphatidylserine (ditetradec-7-enoyl, n-C14:1) → CO2 + Phosphatidylethanolamine (ditetradec-7-enoyl, n-C14:1) | cytosol | - | WP_026811367.1 | -
Phosphatidate phosphatase (n-C14:1) | H2O + 1,2-ditetradec-7-enoyl-sn-glycerol 3-phosphate → 1,2-Diacyl-sn-glycerol (ditetradec-7-enoyl, n-C14:1) + Phosphate | cytosol | - | - | -
Diacylglycerol kinase (n-C14:1) | 1,2-Diacyl-sn-glycerol (ditetradec-7-enoyl, n-C14:1) + ATP → ADP + H+ + 1,2-ditetradec-7-enoyl-sn-glycerol 3-phosphate | cytosol | - | WP_026811649.1 | -
Glycerol-3-phosphate acyltransferase (C16:0) | Glycerol 3-phosphate + Palmitoyl-ACP (n-C16:0ACP) → 1-hexadecanoyl-sn-glycerol 3-phosphate + Acyl carrier protein | cytosol | 2.3.1.15 | - | -
1-hexadecanoyl-sn-glycerol 3-phosphate O-acyltransferase (n-C16:0) | 1-hexadecanoyl-sn-glycerol 3-phosphate + Palmitoyl-ACP (n-C16:0ACP) → Acyl carrier protein + 1,2-dihexadecanoyl-sn-glycerol 3-phosphate | cytosol | 2.3.1.51 | WP_026809370.1 or WP_026810646.1 | -
CDP-diacylglycerol synthetase (n-C16:0) | CTP + H+ + 1,2-dihexadecanoyl-sn-glycerol 3-phosphate → CDP-1,2-dihexadecanoylglycerol + Diphosphate | cytosol | 2.7.7.41 | WP_026809028.1 or WP_026811368.1 | -
Phosphatidylserine syntase (n-C16:0) | CDP-1,2-dihexadecanoylglycerol + L-Serine → CMP + H+ + Phosphatidylserine (dihexadecanoyl, n-C16:0) | cytosol | 2.7.8.8 | WP_026811362.1 | -
Phosphatidylserine decarboxylase (n-C16:0) | H+ + Phosphatidylserine (dihexadecanoyl, n-C16:0) → CO2 + Phosphatidylethanolamine (dihexadecanoyl, n-C16:0) | cytosol | 4.1.1.65 | WP_026811367.1 | -
Phosphatidate phosphatase (n-C16:0) | H2O + 1,2-dihexadecanoyl-sn-glycerol 3-phosphate → 1,2-Diacyl-sn-glycerol (dihexadecanoyl, n-C16:0) + Phosphate | cytosol | 3.1.3.4 | - | -
Diacylglycerol kinase (n-C16:0) | 1,2-Diacyl-sn-glycerol (dihexadecanoyl, n-C16:0) + ATP → ADP + H+ + 1,2-dihexadecanoyl-sn-glycerol 3-phosphate | cytosol | 2.7.1.107 | WP_026811649.1 | -
Glycerol-3-phosphate acyltransferase (C16:1) | Glycerol 3-phosphate + Cis-hexadec-9-enoyl-[acyl-carrier protein] (n-C16:1) → 1-hexadec-9-enoyl-sn-glycerol 3-phosphate + Acyl carrier protein | cytosol | 2.3.1.15 | - | -
1-hexadec-7-enoyl-sn-glycerol 3-phosphate O-acyltransferase (n-C16:1) | 1-hexadec-9-enoyl-sn-glycerol 3-phosphate + Cis-hexadec-9-enoyl-[acyl-carrier protein] (n-C16:1) → Acyl carrier protein + 1,2-dihexadec-9-enoyl-sn-glycerol 3-phosphate | cytosol | 2.3.1.51 | WP_026809370.1 or WP_026810646.1 | -
Glycerol-3-phosphate acyltransferase (C18:0) | Glycerol 3-phosphate + Octadecanoyl-ACP (n-C18:0ACP) → 1-octadecanoyl-sn-glycerol 3-phosphate + Acyl carrier protein | cytosol | 2.3.1.15 | - | -
1-octadecanoyl-sn-glycerol 3-phosphate O-acyltransferase (n-C18:0) | 1-octadecanoyl-sn-glycerol 3-phosphate + Octadecanoyl-ACP (n-C18:0ACP) → Acyl carrier protein + 1,2-dioctadecanoyl-sn-glycerol 3-phosphate | cytosol | 2.3.1.51 | WP_026809370.1 or WP_026810646.1 | -
CDP-diacylglycerol synthetase (n-C18:0) | CTP + H+ + 1,2-dioctadecanoyl-sn-glycerol 3-phosphate → CDP-1,2-dioctadecanoylglycerol + Diphosphate | cytosol | 2.7.7.41 | WP_026809028.1 or WP_026811368.1 | -
Phosphatidylserine syntase (n-C18:0) | CDP-1,2-dioctadecanoylglycerol + L-Serine → CMP + H+ + Phosphatidylserine (dioctadecanoyl, n-C18:0) | cytosol | 2.7.8.8 | WP_026811362.1 | -
Phosphatidylserine decarboxylase (n-C18:0) | H+ + Phosphatidylserine (dioctadecanoyl, n-C18:0) → CO2 + Phosphatidylethanolamine (dioctadecanoyl, n-C18:0) | cytosol | 4.1.1.65 | WP_026811367.1 | -
Phosphatidate phosphatase (n-C18:0) | H2O + 1,2-dioctadecanoyl-sn-glycerol 3-phosphate → 1,2-Diacyl-sn-glycerol (dioctadecanoyl, n-C18:0) + Phosphate | cytosol | - | - | -
Diacylglycerol kinase (n-C18:0) | 1,2-Diacyl-sn-glycerol (dioctadecanoyl, n-C18:0) + ATP → ADP + H+ + 1,2-dioctadecanoyl-sn-glycerol 3-phosphate | cytosol | - | WP_026811649.1 | -
Glycerol-3-phosphate acyltransferase (C18:1) | Glycerol 3-phosphate + Cis-octadec-11-enoyl-[acyl-carrier protein] (n-C18:1) → 1-octadec-11-enoyl-sn-glycerol 3-phosphate + Acyl carrier protein | cytosol | 2.3.1.15 | - | -
1-octadec-7-enoyl-sn-glycerol 3-phosphate O-acyltransferase (n-C18:1) | 1-octadec-11-enoyl-sn-glycerol 3-phosphate + Cis-octadec-11-enoyl-[acyl-carrier protein] (n-C18:1) → Acyl carrier protein + 1,2-dioctadec-11-enoyl-sn-glycerol 3-phosphate | cytosol | 2.3.1.51 | WP_026809370.1 or WP_026810646.1 | -
Glycerol-3-phosphate dehydrogenase (NAD) | Glycerol 3-phosphate + Nicotinamide adenine dinucleotide ⇌ Dihydroxyacetone phosphate + H+ + Nicotinamide adenine dinucleotide - reduced | cytosol | 1.1.1.94 | WP_026808625.1 | -
Glycerol 3 phosphate dehydrogenase  menaquinone 7 | Glycerol 3-phosphate + Menaquinone 7 → Dihydroxyacetone phosphate + Menaquinol 7 | cytosol | - | WP_034255974.1 | -
Lysophospholipase L2 (2-acylglycerophosphoethanolamine, n-C16:0) | 2-Acyl-sn-glycero-3-phosphoethanolamine (n-C16:0) + H2O → Sn-Glycero-3-phosphoethanolamine + H+ + Hexadecanoate (n-C16:0) | cytosol | 3.1.1.5 | WP_026811636.1 | -
Glycerophosphodiester phosphodiesterase (Glycerophosphoethanolamine) | Sn-Glycero-3-phosphoethanolamine + H2O → Ethanolamine + Glycerol 3-phosphate + H+ | cytosol | 3.1.4.46 | WP_026809169.1 or WP_026810869.1 or WP_026811697.1 or WP_051254034.1 or WP_084148746.1 | -
2-acyl-glycerophospho-glycerol acyltransferase (n-C16:0) | 2-Acyl-sn-glycero-3-phosphoglycerol (n-C16:0) + ATP + Hexadecanoate (n-C16:0) → AMP + Phosphatidylglycerol (dihexadecanoyl, n-C16:0) + Diphosphate | cytosol | - | - | -
Lysophospholipase L2 (2-acylglycerophosphoethanolamine, n-C18:0) | 2-Acyl-sn-glycero-3-phosphoethanolamine (n-C18:0) + H2O → Sn-Glycero-3-phosphoethanolamine + H+ + Octadecanoate (n-C18:0) | cytosol | 3.1.1.5 | WP_026811636.1 | -
2-acyl-glycerophospho-glycerol acyltransferase (n-C18:0) | 2-Acyl-sn-glycero-3-phosphoglycerol (n-C18:0) + ATP + Octadecanoate (n-C18:0) → AMP + Phosphatidylglycerol (dioctadecanoyl, n-C18:0) + Diphosphate | cytosol | - | - | -
Phospholipase A1 (phosphatidylethanolamine, n-C16:0) (periplasm) | H2O + Phosphatidylethanolamine (dihexadecanoyl, n-C16:0) → 2-Acyl-sn-glycero-3-phosphoethanolamine (n-C16:0) + H+ + Hexadecanoate (n-C16:0) | periplasm | 3.1.1.32 | - | -
Phospholipase A1 (phosphatidylglycerol, n-C12:0) (periplasm) | H2O + Phosphatidylglycerol (didodecanoyl, n-C12:0) → 2-Acyl-sn-glycero-3-phosphoglycerol (n-C12:0) + Dodecanoate (n-C12:0) + H+ | periplasm | - | - | -
Phospholipase A1 (phosphatidylglycerol, n-C14:0) (periplasm) | H2O + Phosphatidylglycerol (ditetradecanoyl, n-C14:0) → 2-Acyl-sn-glycero-3-phosphoglycerol (n-C14:0) + H+ + Tetradecanoate (n-C14:0) | periplasm | - | - | -
Phospholipase A1 (phosphatidylglycerol, n-C14:1) (periplasm) | H2O + Phosphatidylglycerol (ditetradec-7-enoyl, n-C14:1) → 2-Acyl-sn-glycero-3-phosphoglycerol (n-C14:1) + H+ + Tetradecenoate (n-C14:1) | periplasm | - | - | -
Phospholipase A1 (phosphatidylglycerol, n-C16:0) (periplasm) | H2O + Phosphatidylglycerol (dihexadecanoyl, n-C16:0) → 2-Acyl-sn-glycero-3-phosphoglycerol (n-C16:0) + H+ + Hexadecanoate (n-C16:0) | periplasm | - | - | -
Phospholipase A1 (phosphatidylglycerol, n-C18:0) (periplasm) | H2O + Phosphatidylglycerol (dioctadecanoyl, n-C18:0) → 2-Acyl-sn-glycero-3-phosphoglycerol (n-C18:0) + H+ + Octadecanoate (n-C18:0) | periplasm | - | - | -
Phospholipase A1 (phosphatidylglycerol, n-C18:1) (periplasm) | H2O + Phosphatidylglycerol (dioctadec-11-enoyl, n-C18:1) → 2-Acyl-sn-glycero-3-phosphoglycerol (n-C18:1) + H+ + Octadecenoate (n-C18:1) | periplasm | - | - | -
Phospholipase A2 (phosphatidate, n-C12:0) (periplasm) | H2O + 1,2-didodecanoyl-sn-glycerol 3-phosphate → 1-dodecanoyl-sn-glycerol 3-phosphate + Dodecanoate (n-C12:0) + H+ | periplasm | 3.1.1.4 | - | -
Lysophospholipase L1 (2-acylglycerophosphotidate, n-C12:0) (periplasm) | 1-dodecanoyl-sn-glycerol 3-phosphate + H2O → Dodecanoate (n-C12:0) + Glycerol 3-phosphate + H+ | periplasm | 3.1.1.5 | WP_026809249.1 | -
Phospholipase A2 (phosphatidate, n-C14:0) (periplasm) | H2O + 1,2-ditetradecanoyl-sn-glycerol 3-phosphate → 1-tetradecanoyl-sn-glycerol 3-phosphate + H+ + Tetradecanoate (n-C14:0) | periplasm | 3.1.1.4 | - | -
Lysophospholipase L1 (2-acylglycerophosphotidate, n-C14:0) (periplasm) | 1-tetradecanoyl-sn-glycerol 3-phosphate + H2O → Glycerol 3-phosphate + H+ + Tetradecanoate (n-C14:0) | periplasm | 3.1.1.5 | WP_026809249.1 | -
Phospholipase A2 (phosphatidate, n-C14:1) (periplasm) | H2O + 1,2-ditetradec-7-enoyl-sn-glycerol 3-phosphate → 1-tetradec-7-enoyl-sn-glycerol 3-phosphate + H+ + Tetradecenoate (n-C14:1) | periplasm | 3.1.1.4 | - | -
Lysophospholipase L1 (2-acylglycerophosphotidate, n-C14:1) (periplasm) | 1-tetradec-7-enoyl-sn-glycerol 3-phosphate + H2O → Glycerol 3-phosphate + H+ + Tetradecenoate (n-C14:1) | periplasm | 3.1.1.5 | WP_026809249.1 | -
Phospholipase A2 (phosphatidate, n-C16:0) (periplasm) | H2O + 1,2-dihexadecanoyl-sn-glycerol 3-phosphate → 1-hexadecanoyl-sn-glycerol 3-phosphate + H+ + Hexadecanoate (n-C16:0) | periplasm | 3.1.1.4 | - | -
Lysophospholipase L1 (2-acylglycerophosphotidate, n-C16:0) (periplasm) | 1-hexadecanoyl-sn-glycerol 3-phosphate + H2O → Glycerol 3-phosphate + H+ + Hexadecanoate (n-C16:0) | periplasm | 3.1.1.5 | WP_026809249.1 | -
Phospholipase A2 (phosphatidate, n-C16:1) (periplasm) | H2O + 1,2-dihexadec-9-enoyl-sn-glycerol 3-phosphate → 1-hexadec-9-enoyl-sn-glycerol 3-phosphate + H+ + Hexadecenoate (n-C16:1) | periplasm | - | - | -
Lysophospholipase L1 (2-acylglycerophosphotidate, n-C16:1) (periplasm) | 1-hexadec-9-enoyl-sn-glycerol 3-phosphate + H2O → Glycerol 3-phosphate + H+ + Hexadecenoate (n-C16:1) | periplasm | - | WP_026809249.1 | -
Phospholipase A2 (phosphatidate, n-C18:0) (periplasm) | H2O + 1,2-dioctadecanoyl-sn-glycerol 3-phosphate → 1-octadecanoyl-sn-glycerol 3-phosphate + H+ + Octadecanoate (n-C18:0) | periplasm | 3.1.1.4 | - | -
Lysophospholipase L1 (2-acylglycerophosphotidate, n-C18:0) (periplasm) | 1-octadecanoyl-sn-glycerol 3-phosphate + H2O → Glycerol 3-phosphate + H+ + Octadecanoate (n-C18:0) | periplasm | 3.1.1.5 | WP_026809249.1 | -
Phospholipase A2 (phosphatidate, n-C18:1) (periplasm) | H2O + 1,2-dioctadec-11-enoyl-sn-glycerol 3-phosphate → 1-octadec-11-enoyl-sn-glycerol 3-phosphate + H+ + Octadecenoate (n-C18:1) | periplasm | - | - | -
Lysophospholipase L1 (2-acylglycerophosphotidate, n-C18:1) (periplasm) | 1-octadec-11-enoyl-sn-glycerol 3-phosphate + H2O → Glycerol 3-phosphate + H+ + Octadecenoate (n-C18:1) | periplasm | - | WP_026809249.1 | -
Phospholipase A2 (phosphatidylethanolamine, n-C12:0) (periplasm) | H2O + Phosphatidylethanolamine (didodecanoyl, n-C12:0) → 1-Acyl-sn-glycero-3-phosphoethanolamine (n-C12:0) + Dodecanoate (n-C12:0) + H+ | periplasm | - | - | -
Lysophospholipase L1 (2-acylglycerophosphoethanolamine, n-C12:0) (periplasm) | 1-Acyl-sn-glycero-3-phosphoethanolamine (n-C12:0) + H2O → Dodecanoate (n-C12:0) + Sn-Glycero-3-phosphoethanolamine + H+ | periplasm | - | WP_026809249.1 | -
Phospholipase A2 (phosphatidylethanolamine, n-C14:0) (periplasm) | H2O + Phosphatidylethanolamine (ditetradecanoyl, n-C14:0) → 1-Acyl-sn-glycero-3-phosphoethanolamine (n-C14:0) + H+ + Tetradecanoate (n-C14:0) | periplasm | - | - | -
Lysophospholipase L1 (2-acylglycerophosphoethanolamine, n-C14:0) (periplasm) | 1-Acyl-sn-glycero-3-phosphoethanolamine (n-C14:0) + H2O → Sn-Glycero-3-phosphoethanolamine + H+ + Tetradecanoate (n-C14:0) | periplasm | - | WP_026809249.1 | -
Phospholipase A2 (phosphatidylethanolamine, n-C14:1) (periplasm) | H2O + Phosphatidylethanolamine (ditetradec-7-enoyl, n-C14:1) → 1-Acyl-sn-glycero-3-phosphoethanolamine (n-C14:1) + H+ + Tetradecenoate (n-C14:1) | periplasm | - | - | -
Lysophospholipase L1 (2-acylglycerophosphoethanolamine, n-C14:1) (periplasm) | 1-Acyl-sn-glycero-3-phosphoethanolamine (n-C14:1) + H2O → Sn-Glycero-3-phosphoethanolamine + H+ + Tetradecenoate (n-C14:1) | periplasm | - | WP_026809249.1 | -
Phospholipase A2 (phosphatidylethanolamine, n-C18:0) (periplasm) | H2O + Phosphatidylethanolamine (dioctadecanoyl, n-C18:0) → 1-Acyl-sn-glycero-3-phosphoethanolamine (n-C18:0) + H+ + Octadecanoate (n-C18:0) | periplasm | - | - | -
Lysophospholipase L1 (2-acylglycerophosphoethanolamine, n-C18:0) (periplasm) | 1-Acyl-sn-glycero-3-phosphoethanolamine (n-C18:0) + H2O → Sn-Glycero-3-phosphoethanolamine + H+ + Octadecanoate (n-C18:0) | periplasm | - | WP_026809249.1 | -
Phospholipase A2 (phosphatidylglycerol, n-C16:1) (periplasm) | H2O + Phosphatidylglycerol (dihexadec-9-enoyl, n-C16:1) → 1-Acyl-sn-glycero-3-phosphoglycerol (n-C16:1) + H+ + Hexadecenoate (n-C16:1) | periplasm | - | - | -
Lysophospholipase L1 (2-acylglycerophosphoglycerol, n-C16:1) (periplasm) | 1-Acyl-sn-glycero-3-phosphoglycerol (n-C16:1) + H2O → Glycerophosphoglycerol + H+ + Hexadecenoate (n-C16:1) | periplasm | - | WP_026809249.1 | -